Serratia ureilytica K-E0079
===========================

Carbohydrate-active enzymes of this genome, by CAZy family (locus or protein name [GenBank protein]).
Taxonomy ID: 300181
Lineage: cellular organisms; Bacteria; Pseudomonadati; Pseudomonadota; Gammaproteobacteria; Enterobacterales; Yersiniaceae; Serratia
Glycoside Hydrolases (GH) in 38 proteins; GlycosylTransferases (GT) in 51 proteins; Polysaccharide Lyases (PL) in 1 proteins; Carbohydrate Esterases (CE) in 2 proteins; Auxiliary Activitys (AA) in 2 proteins; Carbohydrate-Binding Modules (CBM) in 12 proteins

GH1
  ACSJLV_002464 [XYK07173.1]
  ACSJLV_000774 [XYK05608.1]
  ACSJLV_000100 [XYK04984.1]
GH2
  ACSJLV_003168 [XYK03296.1]
GH3
  ACSJLV_002261 [XYK06989.1]
  ACSJLV_001901 (NagZ) [XYK06652.1]
  ACSJLV_001338 (BglX) [XYK06123.1]
GH4
  ACSJLV_004524 [XYK04558.1]
GH8
  ACSJLV_000123 (BcsZ) [XYK05005.1]
GH13
  ACSJLV_000464 (TreC) [XYK05315.1]
  ACSJLV_001364 (AmyA) [XYK06148.1]
GH18
  ACSJLV_002698 [XYK02851.1]
  ACSJLV_000110 [XYK04992.1]
GH18+CBM12
  ACSJLV_001170 [XYK05967.1]
GH18+CBM5
  ACSJLV_003538 [XYK03635.1]
GH20
  ACSJLV_001179 [XYK05976.1]
  ACSJLV_000468 [XYK05319.1]
GH23
  ACSJLV_004114 (MltC) [XYK04177.1]
  ACSJLV_002120 [XYK07235.1]
  ACSJLV_004147 [XYK04205.1]
  ACSJLV_000617 (SltY) [XYK07182.1]
  ACSJLV_004963 [XYK07372.1]
GH23+CBM50+CBM50
  ACSJLV_000842 (MltD) [XYK05661.1]
GH24
  ACSJLV_004212 [XYK04267.1]
  ACSJLV_000815 [XYK05641.1]
GH31
  ACSJLV_003674 [XYK03764.1]
GH32
  ACSJLV_002064 [XYK06807.1]
  ACSJLV_004136 [XYK07312.1]
GH73
  ACSJLV_002918 (FlgJ) [XYK03063.1]
GH77
  ACSJLV_004565 (MalQ) [XYK04599.1]
GH102
  ACSJLV_003883 (MltA) [XYK03962.1]
GH103
  ACSJLV_003458 (MltB) [XYK03568.1]
  ACSJLV_002724 [XYK07262.1]
GH186
  ACSJLV_001830 (MdoG) [XYK06586.1]
GHnc
  ACSJLV_003014 [XYK03152.1]
GT1
  ACSJLV_000648 [XYK07184.1]
GT2
  ACSJLV_001584 [XYK06354.1]
  ACSJLV_004755 [XYK04773.1]
  ACSJLV_002847 [XYK02993.1]
  ACSJLV_002850 [XYK02996.1]
  ACSJLV_002783 [XYK02931.1]
  ACSJLV_002852 [XYK02998.1]
  ACSJLV_002848 [XYK02994.1]
  ACSJLV_001831 (MdoH) [XYK06587.1]
  ACSJLV_002363 [XYK07080.1]
  ACSJLV_004763 [XYK04781.1]
  ACSJLV_003150 [XYK03280.1]
  ACSJLV_000121 (BcsA) [XYK05003.1]
  ACSJLV_002144 (ArnC) [XYK06878.1]
GT4
  ACSJLV_001567 [XYK06337.1]
  ACSJLV_001571 [XYK06341.1]
  ACSJLV_004760 [XYK04778.1]
  ACSJLV_002851 [XYK02997.1]
  ACSJLV_001587 [XYK06357.1]
  ACSJLV_001564 [XYK06334.1]
  ACSJLV_004759 [XYK04777.1]
  ACSJLV_004753 [XYK04771.1]
GT4+GT4
  ACSJLV_001588 [XYK06358.1]
GT5
  ACSJLV_004581 (GlgA) [XYK04614.1]
GT9
  ACSJLV_004751 (RfaF) [XYK04769.1]
  ACSJLV_004756 [XYK04774.1]
  ACSJLV_004752 (RfaC) [XYK04770.1]
  ACSJLV_004758 (RfaQ) [XYK04776.1]
  ACSJLV_001110 (RfaQ) [XYK05916.1]
  ACSJLV_004761 [XYK04779.1]
GT19
  ACSJLV_003848 (LpxB) [XYK03928.1]
GT20
  ACSJLV_000513 (fragment) [XYK05361.1]
GT26
  ACSJLV_000145 (WecG) [XYK05027.1]
GT28
  ACSJLV_000699 (MurG) [XYK05536.1]
GT30
  ACSJLV_004762 (WaaA) [XYK04780.1]
GT35
  ACSJLV_004580 (GlgP) [XYK04613.1]
  ACSJLV_004566 (MalP) [XYK04600.1]
GT51
  ACSJLV_003868 (PbpC) [XYK03947.1]
  ACSJLV_004278 (MtgA) [XYK04330.1]
  ACSJLV_004058 (MrcB) [XYK04123.1]
  ACSJLV_004543 (MrcA) [XYK04577.1]
GT56
  ACSJLV_000143 [XYK05025.1]
GT83
  ACSJLV_002147 (ArnT) [XYK06880.1]
GT119
  ACSJLV_001141 (MrdB) [XYK05945.1]
  ACSJLV_000698 (FtsW) [XYK05535.1]
GT120
  ACSJLV_000144 (WzyE) [XYK05026.1]
GT121
  ACSJLV_001111 [XYK05917.1]
  ACSJLV_004754 [XYK04772.1]
  ACSJLV_004340 [XYK04388.1]
GTnc
  ACSJLV_002364 [XYK07081.1]
  ACSJLV_001585 [XYK06355.1]
PL1
  ACSJLV_004921 [XYK07414.1]
CE9
  ACSJLV_001173 (NagA) [XYK05970.1]
CE11
  ACSJLV_000705 (LpxC) [XYK05542.1]
AA10
  ACSJLV_003540 [XYK03637.1]
AA10+CBM73
  ACSJLV_001045 (GbpA) [XYK05854.1]
CBM34+GH13
  ACSJLV_000974 (MalZ) [XYK05788.1]
CBM48+GH13
  ACSJLV_004584 (GlgB) [XYK04617.1]
  ACSJLV_004583 (GlgX) [XYK04616.1]
CBM50
  ACSJLV_002814 (LysM) [XYK02961.1]
  ACSJLV_000763 (NlpD) [XYK05599.1]
  ACSJLV_003957 (ActS) [XYK04029.1]
  ACSJLV_002743 (MepM) [XYK02893.1]
CBM50+CBM50
  ACSJLV_000355 (AmiB) [XYK05212.1]